CTP biosynthesis via de novo pathway in Hansschlegelia beijingensis

Class: Pyrimidine metabolism. Proteins placed by automatic annotation (unreviewed entries).

Sub-pathway: UDP from UMP (UMPK route)
Step 1 of 1: UMP kinase (EC 2.7.4.22). Genes: pyrH (GGR24_003037, A0A7W6GFW4)
  UMP + ATP = UDP + ADP [RHEA:24400]

Sub-pathway: CTP from UDP
Step 2 of 2: CTP synthase (glutamine hydrolyzing) (EC 6.3.4.2). Genes: pyrG (GGR24_001053, A0A7W6D127)
  UTP + L-glutamine + ATP + H2O = CTP + L-glutamate + ADP + phosphate + 2 H(+) [RHEA:26426]
  L-glutamine + H2O = L-glutamate + NH4(+) [RHEA:15889]
  UTP + NH4(+) + ATP = CTP + ADP + phosphate + 2 H(+) [RHEA:16597]
